L-methionine biosynthesis via de novo pathway in Agrobacterium bohemicum

Class: Amino-acid biosynthesis. Proteins placed by automatic annotation (unreviewed entries).

Sub-pathway: L-homocysteine from O-succinyl-L-homoserine
Step 1 of 1. Genes: metZ (ATO67_11865, A0A135P003)
  O-succinyl-L-homoserine + hydrogen sulfide = L-homocysteine + succinate [RHEA:27826]

Sub-pathway: L-homoserine from L-aspartate
Step 1 of 3: aspartate kinase (EC 2.7.2.4). Genes: ATO67_08920 (A0A135P1L4)
  L-aspartate + ATP = 4-phospho-L-aspartate + ADP [RHEA:23776]
Step 2 of 3: aspartate-semialdehyde dehydrogenase (EC 1.2.1.11). Genes: asd (ATO67_09815, A0A135P0H7)
  L-aspartate 4-semialdehyde + phosphate + NADP(+) = 4-phospho-L-aspartate + NADPH + H(+) [RHEA:24284]

Sub-pathway: L-methionine from L-homocysteine (MetH route)
Step 1 of 1: methionine synthase (EC 2.1.1.13). Genes: ATO67_04915 (A0A135P3F5)
  (6S)-5-methyl-5,6,7,8-tetrahydrofolate + L-homocysteine = (6S)-5,6,7,8-tetrahydrofolate + L-methionine [RHEA:11172]

Sub-pathway: O-acetyl-L-homoserine from L-homoserine
Step 1 of 1: homoserine O-acetyltransferase (EC 2.3.1.31). Genes: metAA (ATO67_06570, A0A135P2P7)
  L-homoserine + acetyl-CoA = O-acetyl-L-homoserine + CoA [RHEA:13701]

Not placed at a step:
Other members. Genes: ATO67_00315 (A0A135P514)
